AMP biosynthesis via de novo pathway in Pelodictyon luteolum DSM 273

Class: Purine metabolism. Proteins placed by automatic annotation (unreviewed entries).

Sub-pathway: AMP from IMP
Step 2 of 2: adenylosuccinate lyase (EC 4.3.2.2). Genes: Plut_1152 (Q3B3R7)
  (2S)-2-[5-amino-1-(5-phospho-beta-D-ribosyl)imidazole-4-carboxamido]succinate = 5-amino-1-(5-phospho-beta-D-ribosyl)imidazole-4-carboxamide + fumarate [RHEA:23920]
  N(6)-(1,2-dicarboxyethyl)-AMP = fumarate + AMP [RHEA:16853]
